AMP biosynthesis via de novo pathway in Pseudomonas tritici

Class: Purine metabolism. Proteins placed by automatic annotation (unreviewed entries).

Sub-pathway: AMP from IMP
Step 1 of 2: adenylosuccinate synthase (EC 6.3.4.4). Genes: purA (HU722_0003540, A0A8H9YN02)
  IMP + L-aspartate + GTP = N(6)-(1,2-dicarboxyethyl)-AMP + GDP + phosphate + 2 H(+) [RHEA:15753]
Step 2 of 2: adenylosuccinate lyase (EC 4.3.2.2). Genes: purB (HU722_0017935, A0A8H9YRC1)
  N(6)-(1,2-dicarboxyethyl)-AMP = fumarate + AMP [RHEA:16853]
  (2S)-2-[5-amino-1-(5-phospho-beta-D-ribosyl)imidazole-4-carboxamido]succinate = 5-amino-1-(5-phospho-beta-D-ribosyl)imidazole-4-carboxamide + fumarate [RHEA:23920]
